Propanoyl-CoA degradation in Paracidovorax avenae ATCC 19860

Class: Metabolic intermediate metabolism. Proteins placed by automatic annotation (unreviewed entries).

Sub-pathway: succinyl-CoA from propanoyl-CoA
Step 1 of 3: propionyl-CoA carboxylase (EC 6.4.1.3). Genes: Acav_2701 (F0Q2G2)
  propanoyl-CoA + hydrogencarbonate + ATP = (S)-methylmalonyl-CoA + ADP + phosphate + H(+) [RHEA:23720]
